Molybdopterin biosynthesis in Callithrix jacchus

Class: Cofactor biosynthesis. Proteins placed by automatic annotation (unreviewed entries).

Member: molybdopterin synthase (EC 2.8.1.12). Genes: MOCS2 (U3ECX2)
  2 [molybdopterin-synthase sulfur-carrier protein]-C-terminal-Gly-aminoethanethioate + cyclic pyranopterin phosphate + H2O = molybdopterin + 2 [molybdopterin-synthase sulfur-carrier protein]-C-terminal Gly-Gly + 2 H(+) [RHEA:26333]
Member: molybdopterin molybdotransferase (EC 2.10.1.1); molybdopterin adenylyltransferase (EC 2.7.7.75). Genes: GPHN (F6UFI5)
  adenylyl-molybdopterin + molybdate = Mo-molybdopterin + AMP + H(+) [RHEA:35047]
  molybdopterin + ATP + H(+) = adenylyl-molybdopterin + diphosphate [RHEA:31331]
Member: molybdopterin-synthase adenylyltransferase (EC 2.7.7.80); molybdopterin synthase sulfurtransferase (EC 2.8.1.11). Genes: MOCS3 (F7GUM3)
  [molybdopterin-synthase sulfur-carrier protein]-C-terminal Gly-Gly + ATP + H(+) = [molybdopterin-synthase sulfur-carrier protein]-C-terminal Gly-Gly-AMP + diphosphate [RHEA:43616]
  [molybdopterin-synthase sulfur-carrier protein]-C-terminal Gly-Gly-AMP + S-sulfanyl-L-cysteinyl-[cysteine desulfurase] + AH2 = [molybdopterin-synthase sulfur-carrier protein]-C-terminal-Gly-aminoethanethioate + L-cysteinyl-[cysteine desulfurase] + A + AMP + 2 H(+) [RHEA:48612]
Member: cyclic pyranopterin monophosphate synthase (EC 4.6.1.17); GTP 3',8-cyclase (EC 4.1.99.22). Genes: ENSCJAG00000010427.5 (F6TFJ7), MOCS1 (U3EGQ1)
  (8S)-3',8-cyclo-7,8-dihydroguanosine 5'-triphosphate = cyclic pyranopterin phosphate + diphosphate [RHEA:49580]
  GTP + AH2 + S-adenosyl-L-methionine = (8S)-3',8-cyclo-7,8-dihydroguanosine 5'-triphosphate + 5'-deoxyadenosine + L-methionine + A + H(+) [RHEA:49576]
Other members. Genes: MOCS2 (F7IBH5), MOCS3 (A0ACM8QZB5)
